Regulation of seed germination and coleoptile growth under submergence and normal gravity environment

Organism: Manihot esculenta
Source: Plant Reactome R-MES-9826782; GO: gravitropism (GO:0009630)

Inferred computationally, by protein orthology, from the curated rice pathway; names of forms and residue numbers follow that pathway's proteins.

Parent pathway: Gravitropism under normal or artificial gravity environments

Steps (the source gives no order; links and order are inferred where one step's product is used by another):

Step 1: Expression of OSTCP18
Outputs: Homologues of OSTCP18
Location: nucleoplasm
Where:
  Homologues of OSTCP18 = any of LOC110618101, LOC110631277
Followed by: step 2

Step 2: Expression of OSERF32
Outputs: Homologues of OSERF32
Location: nucleoplasm
Positive regulators: Homologues of OSTCP18
Where:
  Homologues of OSERF32 = any of Manes.05G052000.v8.1, Manes.01G271300.v8.1
Followed by: step 12

Step 3: Expression of EREBP129
Outputs: Homologues of EREBP129
Location: nucleoplasm
Where:
  Homologues of EREBP129 = any of EREBP129 (LOC110618313), EREBP129 (LOC110600122)
Followed by: step 6

Step 4: Expression of OSH1
Outputs: Homologues of OSH1
Location: nucleoplasm
Where:
  Homologues of OSH1 = any of LOC110614320, LOC110606718
Followed by: step 12

Step 5: Expression of OSH15
Outputs: Homologues of OSH15
Location: nucleoplasm
Where:
  Homologues of OSH15 = any of OSH15 (LOC110614320), OSH15 (LOC110606718)
Followed by: step 6

Step 6: Expression of OSH71
Outputs: Homologues of OSH71
Location: nucleoplasm
Positive regulators: Homologues of EREBP129 | Homologues of OSH15 | Homologues of OSH71
Where:
  Homologues of OSH71 = any of OSH71 (LOC110622247), OSH71 (LOC110620610)

Step 7: Expression of OSNAC1
Outputs: Homologues of OsNAC2
Location: nucleoplasm
Where:
  Homologues of OsNAC2 = any of LOC110618482, LOC110605180
Followed by: step 12

Step 8: Expression of OSWRKY24
Outputs: Homologues of OSWRKY24
Location: nucleoplasm
Where:
  Homologues of OSWRKY24 = any of LOC110606609, LOC110609837
Followed by: step 12

Step 9: Expression of OSWRKY71
Outputs: Homologues of Os06g0649000
Location: nucleoplasm
Where:
  Homologues of Os06g0649000 = any of LOC110610262, LOC110626614, LOC110603146, LOC110613087
Followed by: step 12

Step 10: Expression of OSWRKY70
Outputs: Homologues of OSWRKY70
Location: nucleoplasm
Where:
  Homologues of OSWRKY70 = any of LOC110609837, LOC110606609
Followed by: step 12

Step 11: Expression of OSWRKY74
Outputs: Homologues of OSWRKY74
Location: nucleoplasm
Where:
  Homologues of OSWRKY74 = any of LOC110620634, LOC110616307, LOC110631349, LOC110617083, LOC110609254, LOC110616934
Followed by: step 12

Step 12: Expression of OSBBX6
Outputs: Homologues of OsBBX6
Location: nucleoplasm
Positive regulators: Homologues of DREB1G | Homologues of OSERF32 | Homologues of OSH1 | Homologues of OsNAC2 | Homologues of OSWRKY24 | Homologues of OSWRKY70 | Homologues of Os06g0649000 | Homologues of OSWRKY74
Where:
  Homologues of OsBBX6 = any of LOC110625619, Manes.05G152700.v8.1, LOC110613127
  Homologues of DREB1G = any of DREB1G (LOC110617517), DREB1G (LOC110627660), DREB1G (LOC110623368), DREB1G (LOC110631258)

Step 13: Expression of OsJMJ-C4
Outputs: Homologues of OsJMJ-C4
Location: nucleoplasm
Where:
  Homologues of OsJMJ-C4 = any of LOC110600303, Manes.11G102400.v8.1

Step 14: Expression of DCA1
Outputs: Homologues of DCA1
Location: nucleoplasm
Where:
  Homologues of DCA1 = any of LOC110623190, LOC122723532, Manes.08G012602.v8.1

Step 15: Expression of Os02g0646200
Outputs: Homologues of OsBBX6
Location: nucleoplasm

Step 16: Expression of Os02g0713700
Outputs: LOC110614714
Location: nucleoplasm

Step 17: Expression of Os05g0589400
Outputs: Homologues of Os05g0589400
Location: nucleoplasm
Where:
  Homologues of Os05g0589400 = any of LOC110610860, LOC110603075, LOC110603350

Step 18: Expression of OSERF20
Outputs: Homologues of OSERF20
Location: nucleoplasm
Where:
  Homologues of OSERF20 = any of Manes.01G067300.v8.1, LOC110617121, LOC110631040

Step 19: Expression of OSCOL16
Outputs: Homologues of OSCOL16
Location: nucleoplasm
Where:
  Homologues of OSCOL16 = any of LOC110614713, LOC110630896, LOC110617714, LOC110622223

Step 20: Expression of OSMYB48
Outputs: Homologues of OSMYB48
Location: nucleoplasm
Where:
  Homologues of OSMYB48 = any of LOC110626832, LOC122723500

Step 21: Expression of OSMYB61
Outputs: Homologues of OsMYB61
Location: nucleoplasm
Where:
  Homologues of OsMYB61 = any of LOC110622371, LOC110620370, LOC110613797, LOC110614610

Step 22: Expression of HSFB4A
Outputs: Homologues of HSFB4A
Location: nucleoplasm
Where:
  Homologues of HSFB4A = any of HSFB4A (LOC110606095), HSFB4A (LOC110614898)

Step 23: Expression of HOX12
Outputs: Homologues of HOX12/ OsGT1
Location: nucleoplasm
Where:
  Homologues of HOX12/ OsGT1 = any of HOX12/ OsGT1 (LOC110630344), HOX12/ OsGT1 (LOC110607478)

Step 24: Expression of OSMYB55
Outputs: Homologues of OSMYB55/OsPL
Location: nucleoplasm
Where:
  Homologues of OSMYB55/OsPL = any of LOC110603570, LOC110602900

Step 25: Expression of OsbHLH96
Outputs: Homologues of OsbHLH96
Location: nucleoplasm
Where:
  Homologues of OsbHLH96 = any of LOC110622399, LOC110606335, LOC110608708, LOC110620543, LOC110627945

Step 26: Expression of OsYABBY6
Outputs: Homologues of OsYABBY6
Location: nucleoplasm
Where:
  Homologues of OsYABBY6 = any of OsYABBY6 (LOC110620482), OsYABBY6 (LOC110626039), OsYABBY6 (LOC110613055)

Members (67): LOC110600122, LOC110600303, LOC110602900, LOC110603075, LOC110603146, LOC110603350, LOC110603570, LOC110605180, LOC110606095, LOC110606335, LOC110606609, LOC110606718, LOC110607478, LOC110608708, LOC110609254, LOC110609837, LOC110610262, LOC110610860, LOC110613055, LOC110613087, LOC110613127, LOC110613797, LOC110614320, LOC110614610, LOC110614713, LOC110614714, LOC110614898, LOC110616307, LOC110616934, LOC110617083, LOC110617121, LOC110617517, LOC110617714, LOC110618101, LOC110618313, LOC110618482, LOC110620370, LOC110620482, LOC110620543, LOC110620610, LOC110620634, LOC110622223, LOC110622247, LOC110622371, LOC110622399, LOC110623190, LOC110623368, LOC110625619, LOC110626039, LOC110626614, LOC110626832, LOC110627660, LOC110627945, LOC110630344, LOC110630896, LOC110631040, LOC110631258, LOC110631277, LOC110631349, LOC122723500, LOC122723532, Manes.01G067300.v8.1, Manes.01G271300.v8.1, Manes.05G052000.v8.1, Manes.05G152700.v8.1, Manes.08G012602.v8.1, Manes.11G102400.v8.1